Organism: Vescimonas fastidiosa. Proteins placed by automatic annotation (unreviewed entries).

Sub-pathway: S-adenosyl-L-methionine from L-methionine
Step 1 of 1: methionine adenosyltransferase (EC 2.5.1.6). Genes: metK (MM35RIKEN_11290, A0A810PXU6)
  L-methionine + ATP + H2O = S-adenosyl-L-methionine + phosphate + diphosphate [RHEA:21080]

Pathway: S-adenosyl-L-methionine biosynthesis (amino-acid biosynthesis) in Vescimonas fastidiosa.
